A KEGG organism pathway
Organism: Vibrio natriegens (Prokaryotes > Bacteria > other Gammaproteobacteria > Vibrio)
Genes are placed on KEGG's reference pathway by orthology. The organism may not use every step.
Only part of this genome's gene assignments is listed here.

## Reaction sequence 1
1) Acetyl-CoA <=> Acetyl phosphate. Acetyl-CoA + Orthophosphate <=> CoA + Acetyl phosphate (R00230, EC 2.3.1.8). Catalysed by phosphate acetyltransferase: PN96_22000; phosphate acetyltransferase: PN96_03360.
2) Acetyl phosphate <=> Acetate. ATP + Acetate <=> ADP + Acetyl phosphate (R00315, EC 2.7.2.1). Catalysed by acetate kinase: PN96_03365, PN96_21510.

## Further reactions
- Sulfoacetaldehyde => 2-Hydroxyethanesulfonate. Sulfoacetaldehyde + NADPH + H+ <=> 2-Hydroxyethanesulfonate + NADP+ (R02600, EC 1.1.1.313). Catalysed by sulfoacetaldehyde reductase: PN96_16100.
- Sulfoacetaldehyde => Acetyl phosphate + Sulfite. Sulfoacetaldehyde + Orthophosphate <=> Acetyl phosphate + Sulfite (R05651, EC 2.3.3.15). Catalysed by sulfoacetaldehyde acetyltransferase: PN96_22050.
- L-Glutamate => 2-Oxoglutarate. L-Glutamate + NAD+ + H2O <=> 2-Oxoglutarate + Ammonia + NADH + H+ (R00243, EC 1.4.1.2). Catalysed by glutamate dehydrogenase: PN96_05600.
- Taurine => Sulfoacetaldehyde. Taurine + H2O + 2 Ferricytochrome c <=> Sulfoacetaldehyde + Ammonia + 2 Ferrocytochrome c + 2 H+ (R01685, EC 1.4.2.-). Catalysed by taurine dehydrogenase small subunit: PN96_22035; taurine dehydrogenase large subunit: PN96_22030.
- Taurine => 5-L-Glutamyl-taurine. (5-L-Glutamyl)-peptide + Taurine <=> Peptide + 5-L-Glutamyl-taurine (R01687, EC 2.3.2.2). Catalysed by gamma-glutamyltranspeptidase / glutathione hydrolase: PN96_13735.
- Taurine + Pyruvate <=> Sulfoacetaldehyde + L-Alanine (R05652, EC 2.6.1.77). Catalysed by taurine-pyruvate aminotransferase: PN96_16085.
- L-Alanine <=> Pyruvate. L-Alanine + NAD+ + H2O <=> Pyruvate + Ammonia + NADH + H+ (R00396, EC 1.4.1.1). Catalysed by alanine dehydrogenase: PN96_07945.

Name of this pathway: Taurine and hypotaurine metabolism - Vibrio natriegens
KEGG pathway vna00430
Class: Metabolism > Metabolism of other amino acids

## Modules complete in this genome
- Phosphate acetyltransferase-acetate kinase pathway, acetyl-CoA => acetate (M00579)
